purine nucleotides degradation I (plants)

Organism: Eucalyptus grandis
Source: EgrandisCyc enzyme list, placed on PMN pathways by enzyme name (computationally predicted pathway/genome database)

Steps:
[guanosine nucleotides degradation II]
1. GMP + H2O => guanosine + phosphate (EC 3.1.3.5; RXN-7609)
   no enzyme is linked to this step in the database
2. guanosine + H2O => D-ribofuranose + guanine (EC 3.2.2.1; RXN0-366)
   no enzyme is linked to this step in the database
3. H+ + H2O + guanine => xanthine + ammonium (EC 3.5.4.3; GUANINE-DEAMINASE-RXN)
   enzyme: guanine deaminase, encoded by Eucgr.H04136
4. xanthine + NAD+ + H2O <=> urate + NADH + H+ (EC 1.17.1.4; RXN0-901)
   enzyme: xanthine:NAD+ oxidoreductase, encoded by Eucgr.J00782, Eucgr.J00780, Eucgr.L00273
[guanosine nucleotides degradation I]
5. H+ + H2O + guanosine => ammonium + xanthosine (EC 3.5.4.15; GUANOSINE-DEAMINASE-RXN)
   no enzyme is linked to this step in the database
   follows step 1
6. xanthosine + H2O => D-ribofuranose + xanthine (EC 3.2.2.1; RXN0-363)
   no enzyme is linked to this step in the database
[adenosine nucleotides degradation I]
7. H+ + AMP + H2O => IMP + ammonium (EC 3.5.4.17, 3.5.4.6; AMP-DEAMINASE-RXN)
   enzyme: AMP deaminase, encoded by Eucgr.A00534, Eucgr.K02972
8. IMP + H2O + NAD+ <=> XMP + NADH + H+ (EC 1.1.1.205; IMP-DEHYDROG-RXN)
   enzyme: inosine 5'-monophosphate dehydrogenase, encoded by Eucgr.L02511, Eucgr.E02909, Eucgr.I02089
9. XMP + H2O => xanthosine + phosphate (EC 3.1.3.5; XMPXAN-RXN)
   no enzyme is linked to this step in the database
10. IMP + H2O => inosine + phosphate (EC 3.1.3.99, 3.1.3.5; RXN-7607)
   no enzyme is linked to this step in the database
   follows step 7
11. inosine + H2O => D-ribofuranose + hypoxanthine (EC 3.2.2.2; INOSINE-NUCLEOSIDASE-RXN)
   enzyme: inosine nucleosidase, encoded by Eucgr.H04434, Eucgr.H03659, Eucgr.A00425, Eucgr.A00427, Eucgr.A00423
12. hypoxanthine + NAD+ + H2O => xanthine + NADH + H+ (EC 1.17.1.4; RXN-7682)
   enzyme: hypoxanthine hydroxylase, encoded by Eucgr.J00782, Eucgr.J00780

Genes (14): Eucgr.H04136, Eucgr.J00782, Eucgr.J00780, Eucgr.L00273, Eucgr.A00534, Eucgr.K02972, Eucgr.L02511, Eucgr.E02909, Eucgr.I02089, Eucgr.H04434, Eucgr.H03659, Eucgr.A00425, Eucgr.A00427, Eucgr.A00423

Identifier: PWY-5044
Synonyms: purine nucleotide catabolism (aerobic)
Pathway class: Purine Nucleotide Degradation
Sub-pathways: superpathway of guanosine nucleotides degradation (plants); adenosine nucleotides degradation I
Linked pathways: urate -> urate conversion to allantoin I
Evidence in the reference record: curator inference

Summary (from the reference record of this pathway):
In most plants, purine nucleotides are completely degraded to CO2 and ammonia via the ureides (S)-(+)-allantoin and allantoate. This degradation proceeds via the intermediates xanthine and urate. The initial step of AMP degradation is the conversion of AMP to IMP, which is converted to xanthine in two alternative routes, via xanthosine or hypoxanthine. The initial step of GMP degradation is the conversion of GMP to guanosine, which is also degraded to xanthine in two ways, via guanine or xanthosine. Studies in tea leaves and cultured Catharanthus roseus cells showed that guanosine deaminase activity was much higher than that of guanine deaminase. It indicates the degradation pathway of GMP via xanthosine is likely to be the major route. Xanthine is then converted to urate by xanthine dehydrogenase [PMID 14726515]. The product of this pathway, urate, is converted to to (S)-(+)-allantoin as described in urate degradation to allantoin I. The plant pathway is very similar to that found in mammals. However, mammals do not have the enzyme guanosine deaminase (EC 3.5.4.15) [PMID 14725335] (see purine nucleotides degradation II (aerobic)).
